# Glyoxylate and dicarboxylate metabolism - Erysipelothrix sp. HDW6C
KEGG pathway erd00630
Organism: Erysipelothrix sp. HDW6C (Prokaryotes > Bacteria > other Bacillota > Erysipelothrix)
Derived from the reference map by orthology, which does not show that the pathway is active here.
Class: Metabolism > Carbohydrate metabolism

[Reactions]
* Acetyl-CoA => Acetoacetyl-CoA. 2 Acetyl-CoA <=> CoA + Acetoacetyl-CoA (R00238, EC 2.3.1.9). Catalysed by acetyl-CoA C-acetyltransferase: G7062_01345.
* 2-Phosphoglycolate => Glycolate. 2-Phosphoglycolate + H2O <=> Glycolate + Orthophosphate (R01334, EC 3.1.3.18). Catalysed by phosphoglycolate phosphatase: G7062_09280.
* Glycine => L-Serine. 5,10-Methylenetetrahydrofolate + Glycine + H2O <=> Tetrahydrofolate + L-Serine (R00945, EC 2.1.2.1). Catalysed by glycine hydroxymethyltransferase: G7062_01080.
* Glycine => Ammonia. Glycine + Tetrahydrofolate + NAD+ <=> 5,10-Methylenetetrahydrofolate + Ammonia + CO2 + NADH + H+ (R01221, EC 1.4.1.27). Catalysed by dihydrolipoyl dehydrogenase: lpdA (G7062_09400).
* L-Glutamate => L-Glutamine. ATP + L-Glutamate + Ammonia <=> ADP + Orthophosphate + L-Glutamine (R00253, EC 6.3.1.2). Catalysed by glutamine synthetase: G7062_00285.
* D-Glycerate => 2-Phospho-D-glycerate. D-Glycerate + ATP <=> 2-Phospho-D-glycerate + ADP (R08572, EC 2.7.1.165). Catalysed by glycerate 2-kinase: G7062_08375.
* 4-Hydroxy-2-oxoglutarate <=> Pyruvate + Glyoxylate (R00470, EC 4.1.3.42). Catalysed by 2-dehydro-3-deoxyphosphogluconate aldolase / (4S)-4-hydroxy-2-oxoglutarate aldolase: G7062_02785, G7062_02870, G7062_03585, G7062_10110.
